A KEGG organism pathway
Organism: Borreliella bissettii (Prokaryotes > Bacteria > Spirochaetota > Borreliella)
Projected from a reference pathway through KEGG orthologs, so not all of it need apply to this organism.
Only part of this genome's gene assignments is listed here.

[Genes]
- xth (BbiDN127_0533): exodeoxyribonuclease III [K01142; EC 3.1.11.2]
- ligA (BbiDN127_0554): DNA ligase, NAD-dependent [K01972; EC 6.5.1.2]
- polA (BbiDN127_0550): DNA polymerase I family protein [K02335; EC 2.7.7.7]
- ung (BbiDN127_0052): uracil-DNA glycosylase [K03648; EC 3.2.2.27]
- BbiDN127_0423: DNA-3-methyladenine glycosylase family protein [K03652; EC 3.2.2.21]
- recJ (BbiDN127_0253): single-stranded-DNA-specific exonuclease [K07462; EC 3.1.-.-]
- BbiDN127_0759: hhH-GPD superbase excision DNA repair family protein [K10773; EC 3.2.2.-, 4.2.99.18]
- BbiDN127_0013: conserved hypothetical protein [K21929; EC 3.2.2.27]

Name of this pathway: Base excision repair - Borreliella bissettii
KEGG pathway bbs03410
Class: Genetic Information Processing > Replication and repair
